MapMan bin: Protein modification > lipidation > Cys-linked prenylation > farnesyl-L-cysteine lyase (FLCY)
Species: Actinidia chinensis
Database: MapMan bin assignment (PLAZA 5.0)
Identifier: 18.3.2.2
Parent bin: Protein modification > lipidation > Cys-linked prenylation

Genes assigned to this bin (1):
- Actinidia16523
